Organism: Tarenaya hassleriana
Source: MapMan bin assignment (PLAZA 5.0)

Genes assigned to this bin (11):
THA.LOC104802183, THA.LOC104802589, THA.LOC104804722, THA.LOC104817478, THA.LOC104820284, THA.LOC104820710, THA.LOC104821783, THA.LOC104825957, THA.LOC104827663, THA.LOC104827674, THA.LOC104827675

MapMan bin: Protein biosynthesis > ribosome biogenesis > large ribosomal subunit (LSU) > LSU proteome > component RPL19
Identifier: 17.1.2.1.20
Parent bin: Protein biosynthesis > ribosome biogenesis > large ribosomal subunit (LSU) > LSU proteome
